Lactose synthase

Organism: Rattus norvegicus

Reactions catalysed:
D-Glucose + Uridine diphosphategalactose => Uridine 5'-diphosphate + α-Lactose

Subunits:
Alpha-lactalbumin (Lalba, UniProt P00715). Regulatory subunit of lactose synthase, changes the substrate specificity of galactosyltransferase in the mammary gland making glucose a good acceptor substrate for this enzyme. This enables LS to synthesize lactose, the major carbohydrate component of milk. In other tissues, galactosyltransferase transfers galactose onto the N-acetylglucosamine of the oligosaccharide chains in glycoproteins.
Beta-1,4-galactosyltransferase 3 (B4galt3, UniProt Q6P768), 2 copies, EC 2.4.1.-; 2.4.1.90; 2.4.1.38; 2.4.1.-. Responsible for the synthesis of complex-type N-linked oligosaccharides in many glycoproteins as well as the carbohydrate moieties of glycolipids.